# Phenazine biosynthesis - Micromonospora terminaliae
KEGG pathway mtem00405
Organism: Micromonospora terminaliae (Prokaryotes > Bacteria > Actinomycetota > Micromonospora)
Derived from the reference map by orthology, which does not show that the pathway is active here.
Class: Metabolism > Biosynthesis of other secondary metabolites

[Reactions]
Chorismate => 2-Amino-2-deoxyisochorismate. 2-Amino-2-deoxyisochorismate + L-Glutamate <=> Chorismate + L-Glutamine (R08956, EC 2.6.1.86). Catalysed by 2-amino-4-deoxychorismate synthase: GCE86_15205.
(5S,6S)-6-Amino-5-hydroxycyclohexa-1,3-diene-1-carboxylate <=> (1R,6S)-6-Amino-5-oxocyclohex-2-ene-1-carboxylate (R09707, EC 5.3.3.17). Catalysed by trans-2,3-dihydro-3-hydroxyanthranilate isomerase: GCE86_09440, GCE86_28820.
Chorismate => Anthranilate. Chorismate + L-Glutamine <=> Anthranilate + Pyruvate + L-Glutamate (R00986, EC 4.1.3.27). Catalysed by anthranilate synthase component I: GCE86_16470.
